Purine nucleoside salvage in Palleronia caenipelagi

Class: Purine metabolism. Proteins placed by automatic annotation (unreviewed entries).

Other members. Genes: FEV53_08635 (A0A547Q598)
